RNA degradation - Frankia casuarinae
KEGG pathway fra03018
Organism: Frankia casuarinae (Prokaryotes > Bacteria > Actinomycetota > Frankia)
Derived from the reference map by orthology, which does not show that the pathway is active here.
Class: Genetic Information Processing > Folding, sorting and degradation

Genes
* Francci3_1218: ribonuclease, Rne/Rng family [K08300; EC 3.1.26.12]
* Francci3_3923: enolase [K01689; EC 4.2.1.11]
* Francci3_3555: Polyribonucleotide nucleotidyltransferase [K00962; EC 2.7.7.8]
* Francci3_0677: ATP-dependent DNA helicase, RecQ-like [K03654; EC 5.6.2.4]
* Francci3_3722: transcription termination factor Rho [K03628]
* Francci3_3523: metal dependent phosphohydrolase [K18682; EC 3.1.-.-]
* Francci3_3543: beta-lactamase-like [K12574; EC 3.1.-.-]
* Francci3_2843: 6-phosphofructokinase [K00850; EC 2.7.1.11]
* Francci3_2173: Chaperone DnaK [K04043]
* Francci3_4352: Chaperone DnaK [K04043]
* Francci3_3673: Heat shock protein 70 [K04043]
* Francci3_3003: phosphate ABC transporter substrate-binding protein, PhoT family [K04043]
* Francci3_2175: chaperonin GroEL [K04077; EC 5.6.1.7]
* Francci3_0633: chaperonin GroEL [K04077; EC 5.6.1.7]
* Francci3_4398: chaperonin GroEL [K04077; EC 5.6.1.7]
* Francci3_2513: chaperonin GroEL [K04077; EC 5.6.1.7]
* Francci3_3618: Polyphosphate kinase [K00937; EC 2.7.4.1]
* Francci3_4531: metal dependent phosphohydrolase [K00970; EC 2.7.7.19]
